Organism: Glycine max
Source: MapMan bin assignment (MapMan store resource 533)

Genes assigned to this bin (4):
LOC102661134, LOC106794208, LOC102660946, glyma.04g216500

MapMan bin: RNA processing > organelle machinery > RNA homeostasis > ribonuclease activities > endoribonuclease (MNU)
Identifier: 16.6.3.1.5
Parent bin: RNA processing > organelle machinery > RNA homeostasis > ribonuclease activities
